# Carbon fixation in photosynthetic organisms - Marinilongibacter aquaticus
KEGG pathway maqa00710
Organism: Marinilongibacter aquaticus (Prokaryotes > Bacteria > Bacteroidota > Marinilongibacter)
Projected from a reference pathway through KEGG orthologs, so not all of it need apply to this organism.
Only part of this genome's gene assignments is listed here.
Class: Metabolism > Energy metabolism

[Reductive pentose phosphate cycle (Calvin cycle) (module M00165, partly present)]
(1) CO2 + D-Ribulose 1,5-bisphosphate => 3-Phospho-D-glycerate. Reaction R00024.
(2) 3-Phospho-D-glycerate => 3-Phospho-D-glyceroyl phosphate. Reaction R01512.
(3) 3-Phospho-D-glyceroyl phosphate => D-Glyceraldehyde 3-phosphate. D-Glyceraldehyde 3-phosphate + Orthophosphate + NAD+ <=> 3-Phospho-D-glyceroyl phosphate + NADH + H+ (R01061, EC 1.2.1.12). Catalysed by glyceraldehyde 3-phosphate dehydrogenase (phosphorylating): gap (LAG90_02160).
(4) D-Glyceraldehyde 3-phosphate <=> Glycerone phosphate (R01015, EC 5.3.1.1). Catalysed by triosephosphate isomerase (TIM): tpiA (LAG90_10345).
(5) D-Glyceraldehyde 3-phosphate + Glycerone phosphate => D-Fructose 1,6-bisphosphate. D-Fructose 1,6-bisphosphate <=> Glycerone phosphate + D-Glyceraldehyde 3-phosphate (R01068, EC 4.1.2.13). Catalysed by fructose-bisphosphate aldolase, class II: fbaA (LAG90_14415).
(6) D-Fructose 1,6-bisphosphate => D-Fructose 6-phosphate. Reaction R00762.
(7) D-Fructose 6-phosphate + D-Glyceraldehyde 3-phosphate => D-Erythrose 4-phosphate + D-Xylulose 5-phosphate. Reaction R01067.
(8) D-Erythrose 4-phosphate + Glycerone phosphate => Sedoheptulose 1,7-bisphosphate. Sedoheptulose 1,7-bisphosphate <=> Glycerone phosphate + D-Erythrose 4-phosphate (R01829, EC 4.1.2.13). Catalysed by fructose-bisphosphate aldolase, class II: fbaA.
(9) From the product of step 7: D-Erythrose 4-phosphate + D-Fructose 6-phosphate => Sedoheptulose 7-phosphate + D-Glyceraldehyde 3-phosphate. Sedoheptulose 7-phosphate + D-Glyceraldehyde 3-phosphate <=> D-Erythrose 4-phosphate + D-Fructose 6-phosphate (R08575, EC 2.2.1.2). Catalysed by transaldolase: fsa (LAG90_01490).
(10) From the product of step 8: Sedoheptulose 1,7-bisphosphate => Sedoheptulose 7-phosphate. Reaction R01845.
(11) Sedoheptulose 7-phosphate + D-Glyceraldehyde 3-phosphate => D-Ribose 5-phosphate + D-Xylulose 5-phosphate. Reaction R01641.
(12) D-Ribose 5-phosphate <=> D-Ribulose 5-phosphate (R01056, EC 5.3.1.6). Catalysed by ribose 5-phosphate isomerase A: rpiA (LAG90_16250); ribose 5-phosphate isomerase B: rpiB (LAG90_05915).
(13) From the product of step 11: D-Xylulose 5-phosphate => D-Ribulose 5-phosphate. D-Ribulose 5-phosphate <=> D-Xylulose 5-phosphate (R01529, EC 5.1.3.1). Catalysed by ribulose-phosphate 3-epimerase: rpe (LAG90_17435).
(14) D-Ribulose 5-phosphate => D-Ribulose 1,5-bisphosphate. Reaction R01523.

[Further reactions]
  Oxaloacetate => (S)-Malate. (S)-Malate + NAD+ <=> Oxaloacetate + NADH + H+ (R00342, EC 1.1.1.37). Catalysed by malate dehydrogenase: LAG90_07090.
